# CD48
Organism: Homo sapiens

Predicted complexes listed under this subunit:
- CD48, PRAP1 [hu.MAP, hu.MAP3]